Galactose metabolism in Anaerococcus octavius

Class: Carbohydrate metabolism. Proteins placed by automatic annotation (unreviewed entries).

Member: UDP-glucose 4-epimerase (EC 5.1.3.2). Genes: galE (CYJ34_01985, A0A2I1MBK2)
  UDP-alpha-D-glucose = UDP-alpha-D-galactose [RHEA:22168]
